Minicystis-rosea (paromita98/RECONSTRUCTION-OF-GENOME-SCALE-METABOLIC-MODEL): L-lactaldehyde degradation (anaerobic)
Organism: Minicystis rosea
4 reactions.

1. 1,2-Ethanediol:NAD+ oxidoreductase, EC 1.1.1.77
   NAD + 1,2-Ethanediol ⇌ H+ + NADH + Glycolaldehyde  (cytosol)

2. Propane-1,2-diol:NAD+ oxidoreductase, EC 1.1.1.77
   NAD + 1,2-Propanediol ⇌ H+ + NADH + L-Lactaldehyde  (cytosol)

3. (S)-Propane-1,2-diol:NAD+ oxidoreductase, EC 1.1.1.77
   NAD + (2S)-propane-1,2-diol ⇌ H+ + NADH + L-Lactaldehyde  (cytosol)

4. (R)-Propane-1,2-diol:NAD+ oxidoreductase, EC 1.1.1.77
   NAD + (R)-1,2-Propanediol ⇌ H+ + NADH + D-Lactaldehyde  (cytosol)